MapMan bin: Protein modification > phosphorylation > protein serine/threonine phosphatase superfamily > PPP Fe-Zn-dependent phosphatase families > PP2A-class  phosphatase complexes > regulatory component B2
Species: Musa acuminata
Database: MapMan bin assignment (PLAZA 5.0)
Identifier: 18.4.25.1.2.4
Parent bin: Protein modification > phosphorylation > protein serine/threonine phosphatase superfamily > PPP Fe-Zn-dependent phosphatase families > PP2A-class  phosphatase complexes

Genes assigned to this bin (5):
Ma00_g01280 Ma01_g08220 Ma02_g01490 Ma08_g14990 Ma11_g00760
